# Glycosaminoglycan degradation - Euwallacea fornicatus (polyphagous shot-hole borer)
KEGG pathway efor00531
Organism: Euwallacea fornicatus (polyphagous shot-hole borer) (Eukaryotes > Animals > Insects > Coleoptera)
Genes are placed on KEGG's reference pathway by orthology. The organism may not use every step.
Only part of this genome's gene assignments is listed here.
Class: Metabolism > Glycan biosynthesis and metabolism

Heparan sulfate degradation (module M00078, partly present)
1) Heparan sulfate <=> (GlcA)2 (GlcN)1 (GlcNAc)1 (LIdoA)1 (S)4. Heparan sulfate + H2O <=> Heparan sulfate + G13034 (R07811, EC 3.2.1.166). Catalysed by heparanase: 136343781.
2) (GlcA)2 (GlcN)1 (GlcNAc)1 (LIdoA)1 (S)4 => (GlcA)2 (GlcN)1 (GlcNAc)1 (LIdoA)1 (S)3. G13034 + H2O <=> G13035 + Sulfate (R07812, EC 3.1.6.13). Catalysed by iduronate 2-sulfatase: Ids (136346913).
3) (GlcA)2 (GlcN)1 (GlcNAc)1 (LIdoA)1 (S)3 => (GlcA)2 (GlcN)1 (GlcNAc)1 (S)3. Reaction R07813.
4) (GlcA)2 (GlcN)1 (GlcNAc)1 (S)3 => (GlcA)2 (GlcN)1 (GlcNAc)1 (S)2. G13036 + H2O <=> G13037 + Sulfate (R07814, EC 3.10.1.1). Catalysed by N-sulfoglucosamine sulfohydrolase: Sgsh (136339921).
5) (GlcA)2 (GlcN)1 (GlcNAc)1 (S)2 => (GlcA)2 (GlcNAc)2 (S)2. Acetyl-CoA + G13037 <=> CoA + G13038 (R07815, EC 2.3.1.78). Catalysed by heparan-alpha-glucosaminide N-acetyltransferase: 136344484, Hgsnat (136349435).
6) (GlcA)2 (GlcNAc)2 (S)2 => (GlcA)2 (GlcNAc)1 (S)2. G13038 + H2O <=> G13039 + N-Acetyl-D-glucosamine (R07816, EC 3.2.1.50). Catalysed by alpha-N-acetylglucosaminidase: Naglu (136340552).
7) (GlcA)2 (GlcNAc)1 (S)2 => (GlcA)2 (GlcNAc)1 (S)1. Reaction R07817.
8) (GlcA)2 (GlcNAc)1 (S)1 => (GlcA)1 (GlcNAc)1 (S)1. G13040 + H2O <=> G09660 + D-Glucuronate (R07818, EC 3.2.1.31). Catalysed by beta-glucuronidase: 136340220.
9) (GlcA)1 (GlcNAc)1 (S)1 => (GlcA)1 (GlcNAc)1. G09660 + H2O <=> G02632 + Sulfate (R07819, EC 3.1.6.14). Catalysed by N-acetylglucosamine-6-sulfatase: 136344926.

Further reactions
* (Gal)1 (GlcNAc)2 (S)2 => (Gal)1 (GlcNAc)2 (S)1. G13073 + H2O <=> G13074 + Sulfate (R07808, EC 3.1.6.14). Catalysed by N-acetylglucosamine-6-sulfatase: 136344926.
* (GalNAc)2 (GlcA)1 (LIdoA)1 (S)3 => (GalNAc)2 (GlcA)1 (LIdoA)1 (S)2. G13041 + H2O <=> G13042 + Sulfate (R07821, EC 3.1.6.13). Catalysed by iduronate 2-sulfatase: Ids.
* (GalNAc)2 (GlcA)1 (S)1 => DWA-2. G13043 + H2O <=> DWA-2 + N-Acetylgalactosamine (R07824, EC 3.2.1.35). Catalysed by hyaluronoglucosaminidase: 136342385.
* (GalNAc)2 (GlcA)1 (S)2 => DWA-2. G12336 + H2O <=> DWA-2 + N-Acetylgalactosamine 4-sulfate (R07825, EC 3.2.1.35). Catalysed by hyaluronoglucosaminidase: 136342385.
* Hyaluronic acid => (GlcA)2 (GlcNAc)2. Hyaluronic acid + H2O <=> Hyaluronic acid + G00526 (R10905, EC 3.2.1.35). Catalysed by hyaluronoglucosaminidase: 136342385.
* (GlcA)2 (GlcNAc)2 => (GlcA)1 (GlcNAc)2. G00526 + H2O <=> G00711 + D-Glucuronate (R10830, EC 3.2.1.31). Catalysed by beta-glucuronidase: 136340220.
